RNA processing > organelle machinery > pre-mRNA splicing > plastidial RNA splicing > group-II intron splicing > cPTH splicing factor
Triticum dicoccoides, MapMan bin assignment (PLAZA 5.0)

Identifier: 16.11.4.1.1.10
Parent bin: RNA processing > organelle machinery > pre-mRNA splicing > plastidial RNA splicing > group-II intron splicing

Genes assigned to this bin (3):
- TRIDC1AG054680
- TRIDC1BG062580
- TRIDC3AG038830
